Lelliottia_amnigena_S13_bc13_testmultiplegenomes (TheMEMOLab/SalmonMicrobialGenomeAtlas_SMGA): Sulfur metabolism
Organism: Lelliottia amnigena
4 reactions and 9 genes.
The model file names no subsystems; reactions are grouped by the subsystem or pathway that their identifiers have in BiGG, VMH, KEGG or MetaCyc, so a group may be only a fragment of its pathway.

1. thiosulfate cyanide sulfurtranserase, EC 2.8.1.1
   Thiosulfate + Hydrogen cyanide <-> H+ + Sulfite + Thiocyanate  (cytosol)
   Genes: (Lelliottia_amnigena_S13_bc13__testmultiplegenomes.RAST.CDS.1966 or Lelliottia_amnigena_S13_bc13__testmultiplegenomes.RAST.CDS.1965) or Lelliottia_amnigena_S13_bc13__testmultiplegenomes.RAST.CDS.4250

2. hydrogen sulfide NADP plus oxidoreductase, EC 1.8.1.2, 1.8.2.2
   3 H+ + 3 NADPH + Sulfite -> 3 H2O + 3 NADP+ + Hydrogen sulfide  (cytosol)
   Genes: Lelliottia_amnigena_S13_bc13__testmultiplegenomes.RAST.CDS.4976 and (Lelliottia_amnigena_S13_bc13__testmultiplegenomes.RAST.CDS.4974 or Lelliottia_amnigena_S13_bc13__testmultiplegenomes.RAST.CDS.4975)

3. adenosine 3 5 bisphosphate sulfite oxidized thioredoxin oxidoreductase 3 phosphoadenosine 5 phosphosulfate forming, EC 1.8.4.8
   3'-Phosphoadenylyl sulfate + Reduced thioredoxin -> H+ + Adenosine 3',5'-bisphosphate + Sulfite + Oxidized thioredoxin  (cytosol)
   Genes: Lelliottia_amnigena_S13_bc13__testmultiplegenomes.RAST.CDS.4977 or Lelliottia_amnigena_S13_bc13__testmultiplegenomes.RAST.CDS.4051

4. FMNH2 dependent monooxygenase methanesulfonate, EC 1.14.14.34
   O2 + Reduced FMN + Methanesulfonate -> H2O + H+ + FMN + Sulfite + Formaldehyde  (cytosol)
   Genes: Lelliottia_amnigena_S13_bc13__testmultiplegenomes.RAST.CDS.2264